Glycerolipid metabolism - Streptomyces cyaneochromogenes
KEGG pathway scya00561
Organism: Streptomyces cyaneochromogenes (Prokaryotes > Bacteria > Actinomycetota > Streptomyces)
Derived from the reference map by orthology, which does not show that the pathway is active here.
Class: Metabolism > Lipid metabolism

Reactions:
1-Acyl-sn-glycerol 3-phosphate => Phosphatidate. Phosphatidate + CoA <=> 1-Acyl-sn-glycerol 3-phosphate + Acyl-CoA (R02241, EC 2.3.1.51). Catalysed by 1-acyl-sn-glycerol-3-phosphate acyltransferase: EJ357_06650, EJ357_08670, EJ357_10035, EJ357_12445.
1,2-Diacyl-sn-glycerol => Triacylglycerol. Triacylglycerol + CoA <=> 1,2-Diacyl-sn-glycerol + Acyl-CoA (R02251, EC 2.3.1.20). Catalysed by wax synthase / diacylglycerol O-acyltransferase: EJ357_04905, EJ357_20820, EJ357_20835, EJ357_43300.
sn-Glycerol 3-phosphate => Glycerol. sn-Glycerol 3-phosphate + H2O <=> Glycerol + Orthophosphate (R00841, EC 3.1.3.21). Catalysed by glycerol-1-phosphatase: EJ357_10215.
Glycerol => sn-Glycerol 3-phosphate. ATP + Glycerol <=> ADP + sn-Glycerol 3-phosphate (R00847, EC 2.7.1.30). Catalysed by glycerol kinase: glpK (EJ357_07720), glpK (EJ357_09250), glpK (EJ357_41390).
Digalactosyl-diacylglycerol => 1,2-Diacyl-3-beta-D-galactosyl-sn-glycerol. Digalactosyl-diacylglycerol + H2O <=> 1,2-Diacyl-3-beta-D-galactosyl-sn-glycerol + D-Galactose (R04470, EC 3.2.1.22). Catalysed by alpha-galactosidase: EJ357_05190, EJ357_22150, EJ357_40610, EJ357_42205, EJ357_42260, EJ357_45630.
Glycerone => Glycerone phosphate. Phosphoenolpyruvate + Glycerone <=> Pyruvate + Glycerone phosphate (R01012, EC 2.7.1.121). Catalysed by phosphoenolpyruvate---glycerone phosphotransferase subunit DhaK: dhaK (EJ357_43285); phosphoenolpyruvate---glycerone phosphotransferase subunit DhaL: dhaL (EJ357_43280); phosphoenolpyruvate---glycerone phosphotransferase subunit DhaM: EJ357_43275.
D-Glyceraldehyde <=> D-Glycerate. D-Glyceraldehyde + NAD+ + H2O <=> D-Glycerate + NADH + H+ (R01752, EC 1.2.1.3). Catalysed by aldehyde dehydrogenase (NAD+): EJ357_09675, EJ357_13645, EJ357_25995, EJ357_29095, EJ357_38230, EJ357_45735, EJ357_46145.
D-Glycerate => 2-Phospho-D-glycerate. D-Glycerate + ATP <=> 2-Phospho-D-glycerate + ADP (R08572, EC 2.7.1.165). Catalysed by glycerate 2-kinase: EJ357_38640.
Glycerol <=> D-Glyceraldehyde. Glycerol + NADP+ <=> D-Glyceraldehyde + NADPH + H+ (R01041, EC 1.1.1.2). Catalysed by alcohol dehydrogenase (NADP+): EJ357_29270.
